A KEGG organism pathway
Organism: Suncus etruscus (white-toothed pygmy shrew) (Eukaryotes > Animals > Mammals > Eulipotyphla)
Genes are placed on KEGG's reference pathway by orthology. The organism may not use every step.

Interactions and regulation (reference wiring, genes placed by orthology)
- SEC13/SEC31B/SEC31A binds SEC23A group (SEC23A, SEC23B, SEC24A, SEC24D, SEC24B, SEC24C) and SAR1B/SAR1A.
- PREB activates SAR1B/SAR1A.
- ERO1A/ERO1B activates P4HB group (P4HB, PDIA4, PDIA6, ERP29, TXNDC5).
- BCAP31 binds the complex of SSR1 group (SSR1, SSR2, SSR3, SSR4) + SEC61A1 group (SEC61A1, SEC61A2, SEC61B, SEC61G, 126003830 [SEC61G], 126006888 [SEC61G], 126013597 [SEC61G]).
- SVIP inhibits UBXN4 group (UBXN4, UBXN1, UBXN2A, UBXN6, UBXN8, NSFL1C) and NPLOC4.
- SVIP binds VCP.
- UBXN4 group binds VCP.
- NPLOC4 binds VCP and UFD1.
- EIF2AK3 phosphorylates EIF2S1.
- EIF2AK3 activates NFE2L2.
- EIF2S1 activates ATF4.
- ATF4 activates DDIT3 and PPP1R15A.
- PPP1R15A inhibits EIF2S1 by dephosphorylation.
- DDIT3 inhibits BCL2.
- NFE2L2 activates DDIT3.
- WFS1 inhibits ATF6/ATF6B.
- ATF6/ATF6B activates DDIT3.
- ERN1 activates TRAF2 and XBP1.
- TRAF2 activates MAP3K5.
- MAP3K5 activates MAP2K7.
- MAP2K7 activates MAPK9/MAPK10/MAPK8.
- XBP1 activates DDIT3.
- BCL2 inhibits BAX/BAK1.
- BAX/BAK1 activates CAPN1/CAPN2.
- CAPN1/CAPN2 activates 126016454 [CASP12].

Genes
- SEC31B (125994856): LOW QUALITY PROTEIN: protein transport protein Sec31B [K14005]
- UFD1 (125995123): ubiquitin recognition factor in ER-associated degradation protein 1 [K14016]
- RNF5 (125995703): E3 ubiquitin-protein ligase RNF5 [K10666; EC 2.3.2.27]
- TXNDC5 (125996027): thioredoxin domain-containing protein 5 [K13984; EC 5.3.4.1]
- SSR1 (125996178): translocon-associated protein subunit alpha [K13249]
- 125996185: heat shock 70 kDa protein 1-like [K03283]
- 125996186: heat shock 70 kDa protein 1 [K03283]
- 125996188: heat shock 70 kDa protein 1-like [K03283]
- ATF6B (125996226): cyclic AMP-dependent transcription factor ATF-6 beta [K09049]
- 125996306: LOW QUALITY PROTEIN: heat shock protein HSP 90-beta-like [K04079]
- BAK1 (125996343): bcl-2 homologous antagonist/killer [K14021]
- HSP90AB1 (125996555): heat shock protein HSP 90-beta [K04079]
- PRKN (125996569): E3 ubiquitin-protein ligase parkin [K04556; EC 2.3.2.31]
- DERL1 (125997349): derlin-1 [K11519]
- MAN1A2 (125997473): mannosyl-oligosaccharide 1,2-alpha-mannosidase IB [K01230; EC 3.2.1.113]
- 125997509: Derlin-2/3 [K13989]
- NGLY1 (125997875): peptide-N(4)-(N-acetyl-beta- glucosaminyl)asparagine amidase isoform X1 [K01456; EC 3.5.1.52]
- EDEM1 (125997930): ER degradation-enhancing alpha-mannosidase-like protein 1 [K10084]
- SEC13 (125998074): protein SEC13 homolog isoform X1 [K14004]
- STT3B (125998123): dolichyl-diphosphooligosaccharide--protein glycosyltransferase subunit STT3B [K07151; EC 2.4.99.18]
- RPN1 (125998239): dolichyl-diphosphooligosaccharide--protein glycosyltransferase subunit 1 [K12666]
- SEC61A1 (125998247): protein transport protein Sec61 subunit alpha [K10956]
- SEC23A (125998462): protein transport protein Sec23A [K14006]
- MBTPS2 (125998726): membrane-bound transcription factor site-2 protease [K07765; EC 3.4.24.85]
- UBQLN2 (125999188): ubiquilin-2 [K04523]
- MAGT1 (125999249): magnesium transporter protein 1 isoform X1 [K19478]
- BCAP31 (125999463): B-cell receptor-associated protein 31 [K14009]
- SSR4 (125999474): translocon-associated protein subunit delta isoform X1 [K04571]
- ERO1A (125999693): ERO1-like protein alpha [K10950; EC 1.8.4.-]
- MARCHF6 (126000772): E3 ubiquitin-protein ligase MARCHF6 isoform X1 [K10661; EC 2.3.2.27]
- STUB1 (126000835): E3 ubiquitin-protein ligase CHIP [K09561; EC 2.3.2.27]
- DNAJB2 (126001339): dnaJ homolog subfamily B member 2 isoform X1 [K09508]
- DAD1 (126001450): dolichyl-diphosphooligosaccharide--protein glycosyltransferase subunit DAD1 [K12668]
- UGGT1 (126001621): LOW QUALITY PROTEIN: UDP-glucose:glycoprotein glucosyltransferase 1 [K11718; EC 2.4.1.-]
- 126001960: S-phase kinase-associated protein 1-like [K03094]
- 126001977: S-phase kinase-associated protein 1-like [K03094]
- CUL1 (126002926): cullin-1 [K03347]
- PDIA4 (126003282): protein disulfide-isomerase A4 [K09582; EC 5.3.4.1]
- LMAN1L (126003536): protein ERGIC-53-like [K10081]
- HSP90AA1 (126003543): heat shock protein HSP 90-alpha [K04079]
- ATXN3 (126003592): ataxin-3 [K11863; EC 3.4.22.-]
- YOD1 (126003593): ubiquitin thioesterase OTU1 [K13719; EC 3.1.2.-]
- HSPA4L (126003698): heat shock 70 kDa protein 4L [K09485]
- 126003830: protein transport protein Sec61 subunit gamma-like [K07342]
- SEC61B (126003897): protein transport protein Sec61 subunit beta [K09481]
- SEL1L (126003989): protein sel-1 homolog 1 [K14026]
- EIF2S1 (126004063): eukaryotic translation initiation factor 2 subunit 1 [K03237]
- UBQLN1 (126004186): ubiquilin-1 isoform X1 [K04523]
- RAD23B (126004421): UV excision repair protein RAD23 homolog B [K10839]
- 126004511: S-phase kinase-associated protein 1-like [K03094]
- DERL2 (126005116): derlin-2 [K13989]
- BAG1 (126005122): BAG family molecular chaperone regulator 1 [K09555]
- PLAA (126005473): phospholipase A-2-activating protein [K14018]
- SEC63 (126005864): translocation protein SEC63 homolog [K09540]
- MAN1A1 (126006026): LOW QUALITY PROTEIN: mannosyl-oligosaccharide 1,2-alpha-mannosidase IA [K01230; EC 3.2.1.113]
- ATF4 (126006324): cyclic AMP-dependent transcription factor ATF-4 [K04374]
- RBX1 (126006345): E3 ubiquitin-protein ligase RBX1 [K03868; EC 2.3.2.32]
- DDOST (126006569): dolichyl-diphosphooligosaccharide--protein glycosyltransferase 48 kDa subunit [K12670]
- UBE2J1 (126006744): ubiquitin-conjugating enzyme E2 J1 isoform X1 [K10578; EC 2.3.2.23]
- TUSC3 (126006847): tumor suppressor candidate 3 isoform X1 [K19478]
- UBXN8 (126006863): UBX domain-containing protein 8 [K24351]
- 126006888: LOW QUALITY PROTEIN: protein transport protein Sec61 subunit gamma-like [K07342]
- VCP (126008924): transitional endoplasmic reticulum ATPase [K13525]
- NFE2L2 (126009063): nuclear factor erythroid 2-related factor 2 isoform X1 [K05638]
- DNAJC10 (126009181): dnaJ homolog subfamily C member 10 [K09530; EC 1.8.4.-]
- DNAJA1 (126009226): dnaJ homolog subfamily A member 1 [K09502]
- UBXN4 (126009253): UBX domain-containing protein 4 [K24348]
- TRAF2 (126009254): TNF receptor-associated factor 2 [K03173; EC 2.3.2.27]
- HSPA5 (126009406): LOW QUALITY PROTEIN: endoplasmic reticulum chaperone BiP [K09490; EC 5.6.1.10]
- 126009645: ubiquitin-conjugating enzyme E2 D3-like [K06689; EC 2.3.2.23]
- RRBP1 (126010738): ribosome-binding protein 1 isoform X1 [K14000]
- SEL1L2 (126010760): protein sel-1 homolog 2 isoform X1 [K14026]
- SEC23B (126010791): protein transport protein Sec23B [K14006]
- SEC62 (126010853): translocation protein SEC62 [K12275]
- UBE2J2 (126010922): ubiquitin-conjugating enzyme E2 J2 [K04554; EC 2.3.2.23]
- MAN1C1 (126011067): mannosyl-oligosaccharide 1,2-alpha-mannosidase IC [K01230; EC 3.2.1.113]
- SSR3 (126011470): translocon-associated protein subunit gamma [K13251]
- UBE4B (126011500): ubiquitin conjugation factor E4 B isoform X1 [K10597; EC 2.3.2.27]
- FBXO2 (126011562): F-box only protein 2 [K10099]
- 126011570: F-box protein 6 [K10100]
- 126011571: F-box protein 6 [K10100]
- 126011596: F-box protein 6 [K10100]
- 126011618: F-box protein 6 [K10100]
- LMAN2 (126011963): vesicular integral-membrane protein VIP36 [K10082]
- DNAJB11 (126011964): dnaJ homolog subfamily B member 11 [K09517]
- EDEM3 (126013369): ER degradation-enhancing alpha-mannosidase-like protein 3 [K10086]
- ATF6 (126013393): cyclic AMP-dependent transcription factor ATF-6 alpha [K09054]
- CAPN2 (126013535): calpain-2 catalytic subunit [K03853; EC 3.4.22.53]
- P4HB (126013575): protein disulfide-isomerase [K09580; EC 5.3.4.1]
- 126013597: protein transport protein Sec61 subunit gamma-like [K07342]
- 126013732: heat shock cognate 71 kDa protein-like [K03283]
- BAG2 (126013762): BAG family molecular chaperone regulator 2 [K09556]
- SEC61A2 (126013878): protein transport protein Sec61 subunit alpha [K10956]
- NPLOC4 (126013950): LOW QUALITY PROTEIN: nuclear protein localization protein 4 homolog [K14015]
- SEC61G (126013969): protein transport protein Sec61 subunit gamma [K07342]
- DNAJC5 (126014164): dnaJ homolog subfamily C member 5 [K09525]
- DNAJC1 (126014517): dnaJ homolog subfamily C member 1 [K09521]
- HSPA8 (126015401): heat shock cognate 71 kDa protein [K03283]
- HYOU1 (126015589): hypoxia up-regulated protein 1 isoform X1 [K09486]
- CANX (126015645): calnexin isoform X1 [K08054]
- MAPK9 (126015663): mitogen-activated protein kinase 9 isoform X1 [K04440; EC 2.7.11.24]
- UGGT2 (126016002): UDP-glucose:glycoprotein glucosyltransferase 2 [K11718; EC 2.4.1.-]
- STT3A (126016036): dolichyl-diphosphooligosaccharide--protein glycosyltransferase subunit STT3A [K07151; EC 2.4.99.18]
- CRYAB (126016120): alpha-crystallin B chain [K09542]
- DNAJC3 (126016156): dnaJ homolog subfamily C member 3 [K09523]
- HSPH1 (126016203): heat shock protein 105 kDa isoform X1 [K09485]
- 126016286: S-phase kinase-associated protein 1-like [K03094]
- 126016454: caspase 12 [K04741; EC 3.4.22.-]
- ERN1 (126016565): serine/threonine-protein kinase/endoribonuclease IRE1 [K08852; EC 2.7.11.1, 3.1.26.-]
- RPN2 (126017312): dolichyl-diphosphooligosaccharide--protein glycosyltransferase subunit 2 isoform X1 [K12667]
- EDEM2 (126017325): ER degradation-enhancing alpha-mannosidase-like protein 2 [K10085]
- NSFL1C (126017387): NSFL1 cofactor p47 [K14012]
- 126017457: ataxin-3 [K11863; EC 3.4.22.-]
- GANAB (126017599): neutral alpha-glucosidase AB isoform X1 [K05546; EC 3.2.1.207]
- UBXN1 (126017821): UBX domain-containing protein 1 [K24348]
- TMEM258 (126017878): transmembrane protein 258 [K26502]
- 126017986: LOW QUALITY PROTEIN: heat shock cognate 71 kDa protein-like [K03283]
- SYVN1 (126018030): E3 ubiquitin-protein ligase synoviolin [K10601; EC 2.3.2.27]
- CAPN1 (126018055): calpain-1 catalytic subunit [K01367; EC 3.4.22.52]
- 126018146: ubiquilin-3-like [K04523]
- SVIP (126018993): small VCP/p97-interacting protein [K14014]
- TRAM1 (126020367): translocating chain-associated membrane protein 1 [K14010]
- DNAJC5B (126020385): dnaJ homolog subfamily C member 5B [K09525]
- 126020554: S-phase kinase-associated protein 1-like [K03094]
- LMAN1 (126020568): protein ERGIC-53 [K10080]
- BCL2 (126020600): apoptosis regulator Bcl-2 [K02161]
- UBQLN4 (126020708): ubiquilin-4 [K04523]
- SSR2 (126020766): translocon-associated protein subunit beta [K13250]
- KRTCAP2 (126020770): keratinocyte-associated protein 2 [K28202]
- PDIA3 (126020890): protein disulfide-isomerase A3 [K08056; EC 5.3.4.1]
- WFS1 (126020935): wolframin [K14020]
- MAN1B1 (126020945): endoplasmic reticulum mannosyl-oligosaccharide 1,2-alpha-mannosidase [K23741; EC 3.2.1.209]
- UBE2G1 (126021328): ubiquitin-conjugating enzyme E2 G1 [K10575; EC 2.3.2.23]
- SELENOS (126021847): selenoprotein S [K14025]
- OS9 (126022223): protein OS-9 [K10088]
- DDIT3 (126022241): DNA damage-inducible transcript 3 protein [K04452]
- CKAP4 (126022257): cytoskeleton-associated protein 4 [K13999]
- HSP90B1 (126022286): endoplasmin [K09487]
- 126023521: membrane-bound transcription factor site-2 protease-like [K07765; EC 3.4.24.85]
- PREB (126023825): prolactin regulatory element-binding protein [K14003]
- MOGS (126023924): mannosyl-oligosaccharide glucosidase [K01228; EC 3.2.1.106]
- UBXN2A (126024044): UBX domain-containing protein 2A [K24349]
- PDIA6 (126024075): protein disulfide-isomerase A6 [K09584; EC 5.3.4.1]
- DNAJC5G (126024288): dnaJ homolog subfamily C member 5G [K09525]
- ERLEC1 (126024396): LOW QUALITY PROTEIN: endoplasmic reticulum lectin 1 [K14008]
- EIF2AK3 (126024479): eukaryotic translation initiation factor 2-alpha kinase 3 [K08860; EC 2.7.11.1]
- UBE2G2 (126025658): ubiquitin-conjugating enzyme E2 G2 isoform X1 [K04555; EC 2.3.2.23]
- 126026111: S-phase kinase-associated protein 1 [K03094]
- SIL1 (126027036): nucleotide exchange factor SIL1 [K14001]
- UBE2D2 (126027057): ubiquitin-conjugating enzyme E2 D2 [K06689; EC 2.3.2.23]
- AMFR (126027091): E3 ubiquitin-protein ligase AMFR [K10636; EC 2.3.2.36]
- HERPUD1 (126027154): homocysteine-responsive endoplasmic reticulum-resident ubiquitin-like domain member 1 protein isoform X1 [K14027]
- PPP1R15A (126027192): protein phosphatase 1 regulatory subunit 15A [K14019]
- BAX (126027215): apoptosis regulator BAX isoform X1 [K02159]
- DNAJA2 (126027261): dnaJ homolog subfamily A member 2 [K09503]
- UBE2D3 (126027547): ubiquitin-conjugating enzyme E2 D3 [K06689; EC 2.3.2.23]
- SEC24A (126027711): protein transport protein Sec24A isoform X1 [K14007]
- MBTPS1 (126027713): LOW QUALITY PROTEIN: membrane-bound transcription factor site-1 protease [K08653; EC 3.4.21.112]
- SAR1B (126027774): GTP-binding protein SAR1b [K07953; EC 3.6.5.-]
- SKP1 (126027783): S-phase kinase-associated protein 1 [K03094]
- SEC24D (126027833): protein transport protein Sec24D [K14007]
- SEC24B (126027835): protein transport protein Sec24B [K14007]
- TRAM1L1 (126027895): translocating chain-associated membrane protein 1-like 1 [K14010]
- OSTC (126027929): oligosaccharyltransferase complex subunit OSTC [K26501]
- HSPBP1 (126028014): hsp70-binding protein 1 [K09562]
- MAP3K5 (126029694): mitogen-activated protein kinase kinase kinase 5 [K04426; EC 2.7.11.25]
- CALR (126030251): calreticulin [K08057]
- RAD23A (126030253): UV excision repair protein RAD23 homolog A [K10839]
- DNAJB1 (126030331): dnaJ homolog subfamily B member 1 [K09507]
- PRKCSH (126030351): glucosidase 2 subunit beta [K08288]
- XBP1 (126030755): LOW QUALITY PROTEIN: X-box-binding protein 1 [K09027]
- RNF185 (126030775): E3 ubiquitin-protein ligase RNF185 [K10666; EC 2.3.2.27]
- ERO1B (126030804): ERO1-like protein beta [K10976; EC 1.8.4.-]
- SEC24C (126030844): protein transport protein Sec24C isoform X1 [K14007]
- DNAJB12 (126030907): dnaJ homolog subfamily B member 12 [K09518]
- SAR1A (126030949): GTP-binding protein SAR1a [K07953; EC 3.6.5.-]
- ERP29 (126031093): endoplasmic reticulum resident protein 29 [K09586]
- UBXN6 (126031120): UBX domain-containing protein 6 [K14011]
- MAP2K7 (126031156): dual specificity mitogen-activated protein kinase kinase 7 isoform X1 [K04431; EC 2.7.12.2]
- MAPK10 (126032054): mitogen-activated protein kinase 10 isoform X1 [K04440; EC 2.7.11.24]
- 126032439: cullin 1 [K03347]
- SEC31A (126032587): protein transport protein Sec31A isoform X1 [K14005]
- 126032651: E3 ubiquitin-protein ligase RBX1 [K03868; EC 2.3.2.32]
- UBE2D1 (126033554): ubiquitin-conjugating enzyme E2 D1 [K06689; EC 2.3.2.23]
- 126033625: dnaJ homolog subfamily A member 1-like [K09502]
- MAPK8 (126033690): mitogen-activated protein kinase 8 isoform X1 [K04440; EC 2.7.11.24]
- DERL3 (126033732): derlin-3 [K13989]

Compounds on the reference map, across all species
Calcium cation; (Glc)3 (GlcNAc)2 (Man)9 (Asn)1; (Glc)1 (GlcNAc)2 (Man)9 (Asn)1; (GlcNAc)2 (Man)9 (Asn)1; (GlcNAc)2 (Man)5 (Asn)1; (GlcNAc)2 (Man)8 (Asn)1

Name of this pathway: Protein processing in endoplasmic reticulum - Suncus etruscus (white-toothed pygmy shrew)
KEGG pathway setr04141
Class: Genetic Information Processing > Folding, sorting and degradation

The endoplasmic reticulum (ER) is a subcellular organelle where proteins are folded with the help of lumenal chaperones. Newly synthesized peptides enter the ER via the sec61 pore and are glycosylated. Correctly folded proteins are packaged into transport vesicles that shuttle them to the Golgi complex. Misfolded proteins are retained within the ER lumen in complex with molecular chaperones. Proteins that are terminally misfolded bind to BiP and are directed toward degradation through the proteasome in a process called ER-associated degradation (ERAD). Accumulation of misfolded proteins in the ER causes ER stress and activates a signaling pathway called the unfolded protein response (UPR). In certain severe situations, however, the protective mechanisms activated by the UPR are not sufficient to restore normal ER function and cells die by apoptosis.

Related pathways
- N-Glycan biosynthesis; Proteasome; Protein export; Apoptosis; Type II diabetes mellitus; Alzheimer disease; Parkinson disease; Prion disease
